# Wdr19
Organism: Rattus norvegicus (translated from human by orthology)
Evidence: text mining, prediction, high-throughput screens or automatic expansion of pathway diagrams; not curated as such by hand
Identifier: F1LV01

Text-mined or predicted regulation:
Transcription factors without a cited paper, each regulates transcription of Wdr19: A0A8I5ZMQ8, E2f4, Egr1, Ets1, Fos, Foxa1, Gata2, Gata3, Hnf4a, Mitf, Tfap2c, Tp53 [PAZAR, DoRothEA confidence D]; Bach2 [ReMap, DoRothEA confidence D]